A KEGG organism pathway
Organism: Aerococcus tenax (Prokaryotes > Bacteria > Bacilli > Aerococcus)
The steps and any description are KEGG's general ones. This genome's genes are matched to them by orthology.

Genes
* secY (DBT50_0000565): preprotein translocase subunit SecY [K03076]
* secY2 (DBT50_005450): accessory Sec system protein translocase subunit SecY2 [K03076]
* secE (DBT50_0001270): preprotein translocase subunit SecE [K03073]
* secG (DBT50_009810): preprotein translocase subunit SecG [K03075]
* yajC (DBT50_008620): preprotein translocase subunit YajC [K03210]
* yidC (DBT50_0002755): membrane protein insertase YidC [K03217]
* yidC (DBT50_009205): membrane protein insertase YidC [K03217]
* secA2 (DBT50_005430): accessory Sec system translocase SecA2 [K03070; EC 7.4.2.8]
* secA (DBT50_007255): preprotein translocase subunit SecA [K03070; EC 7.4.2.8]
* ffh (DBT50_008530): signal recognition particle protein [K03106; EC 3.6.5.4]
* ftsY (DBT50_008520): signal recognition particle-docking protein FtsY [K03110]
* lepB (DBT50_003870): signal peptidase I [K03100; EC 3.4.21.89]
* lspA (DBT50_003565): signal peptidase II [K03101; EC 3.4.23.36]

This pathway is Protein export - Aerococcus tenax.
KEGG pathway atj03060
Class: Genetic Information Processing > Folding, sorting and degradation
